Organism: Oropetium thomaeum
Source: MapMan bin assignment (PLAZA 5.0)

Receptor protein (4):
Ot_Chr4_g07985 Ot_Chr1_g21073 Ot_Chr3_g09813 Ot_Chr1_g04139

Transducer (4):
Ot_Chr2_g06343 Ot_Chr3_g12465 Ot_Chr9_gn39474 Ot_Chr5_g03154

Signalling pathway activator (2):
Ot_Chr2_gn32576 Ot_Chr2_g17317

B-type ARR response activator (9):
Ot_Chr1_g04506, Ot_Chr1_g11162, Ot_Chr1_g18403, Ot_Chr1_g19945, Ot_Chr2_g15758, Ot_Chr2_gn32577, Ot_Chr3_g13123, Ot_Chr4_g00552, Ot_Chr9_g13861

A-type ARR response negative regulator (12):
Ot_Chr6_g12145, Ot_Chr6_gn37303, Ot_Chr3_gn33918, Ot_Chr1_gn31446, Ot_Chr1_g11468, Ot_Chr6_gn37130, Ot_Chr3_gn33923, Ot_Chr2_g10982, Ot_Chr3_g09963, Ot_Chr6_g20814, Ot_Chr1_gn31584, Ot_Chr7_gn38208

MapMan bin: Phytohormone action > cytokinin > perception and signal transduction
Identifier: 11.4.2
Parent bin: Phytohormone action > cytokinin
Child terms with annotated genes: Phytohormone action > cytokinin > perception and signal transduction > receptor protein (AHK) (4); Phytohormone action > cytokinin > perception and signal transduction > signal transducer (AHP) (4); Phytohormone action > cytokinin > perception and signal transduction > signalling pathway activator (CKI1) (2); Phytohormone action > cytokinin > perception and signal transduction > B-type ARR response activator (9); Phytohormone action > cytokinin > perception and signal transduction > A-type ARR response negative regulator (12)
